Organism: Capsella grandiflora
Source: CgrandifloraCyc enzyme list, placed on PMN pathways by enzyme name (computationally predicted pathway/genome database)

Steps:
1. oleoyl-CoA + H2O => H+ + oleate + coenzyme A (EC 3.1.2.2)
   no enzyme is linked to this step in the database
2. oleate + dioxygen + a reduced [NADPH-hemoprotein reductase] => 18-hydroxyoleate + an oxidized [NADPH-hemoprotein reductase] + H2O (EC 1.14.14.80)
   no enzyme is linked to this step in the database
3. 18-hydroxyoleate + NADP+ => 18-oxo-oleate + NADPH + H+ (EC 1.1.1)
   enzyme: 18-hydroxyoleate dehydrogenase, encoded by Cagra.0568s0168, Cagra.0094s0004, Cagra.0094s0005, Cagra.0094s0007, Cagra.1013s0014, Cagra.0925s0017, Cagra.0925s0019, Cagra.0925s0018
4. 18-oxo-oleate + NADP+ + H2O => α,ω-9Z-octadecenedioate + NADPH + 2 H+ (EC 1.2.1)
   no enzyme is linked to this step in the database
5. a hydroperoxy-fatty-acyl-[lipid] + oleate => 9,10-epoxystearate + a hydroxy-fatty-acyl-[lipid] (EC 1.11.2.3)
   no enzyme is linked to this step in the database
   follows step 1
6. 9,10-epoxystearate + dioxygen + a reduced [NADPH-hemoprotein reductase] => 9,10-epoxy-18-hydroxystearate + H2O + an oxidized [NADPH-hemoprotein reductase] (EC 1.14.14.80)
   no enzyme is linked to this step in the database
7. a hydroperoxy-fatty-acyl-[lipid] + 18-hydroxyoleate => 9,10-epoxy-18-hydroxystearate + a hydroxy-fatty-acyl-[lipid] (EC 1.11.2.3)
   no enzyme is linked to this step in the database
   follows step 2
8. 9,10-epoxy-18-hydroxystearate + H2O => 9,10,18-trihydroxystearate (EC 3.3.2)
   no enzyme is linked to this step in the database
   follows step 6
9. 9,10-epoxystearate + H2O => (9R,10S)-dihydroxystearate (EC 3.3.2)
   no enzyme is linked to this step in the database
   follows step 5
10. (9R,10S)-dihydroxystearate + dioxygen + a reduced [NADPH-hemoprotein reductase] => 9,10,18-trihydroxystearate + H2O + an oxidized [NADPH-hemoprotein reductase] (EC 1.14.14.80)
   no enzyme is linked to this step in the database
11. palmitoyl-CoA + H2O => H+ + palmitate + coenzyme A (EC 3.1.2.2)
   enzyme: palmitoyl-CoA thioesterase, encoded by Cagra.1968s0111, Cagra.4456s0010, Cagra.6622s0005, Cagra.1952s0017, Cagra.5253s0003
12. palmitate + dioxygen + a reduced [NADPH-hemoprotein reductase] => 16-hydroxypalmitate + an oxidized [NADPH-hemoprotein reductase] + H2O (EC 1.14.14.80)
   no enzyme is linked to this step in the database
13. 16-hydroxypalmitate + NADP+ => H+ + 16-oxo-palmitate + NADPH (EC 1.1.1)
   enzyme: 16-hydroxypalmitate dehydrogenase, encoded by Cagra.0568s0168, Cagra.0094s0004, Cagra.0094s0005, Cagra.0094s0007, Cagra.1013s0014, Cagra.0925s0017, Cagra.0925s0019, Cagra.0925s0018
14. 16-oxo-palmitate + NADP+ + H2O => 2 H+ + hexadecanedioate + NADPH (EC 1.2.1)
   no enzyme is linked to this step in the database
15. 16-hydroxypalmitate + coenzyme A + ATP => 16-hydroxypalmitoyl-CoA + diphosphate + AMP (EC 6.2.1.3)
   no enzyme is linked to this step in the database
   follows step 12
16. 16-hydroxypalmitoyl-CoA + NADPH + dioxygen + H+ => 10,16-dihydroxypalmitoyl-CoA + NADP+ + H2O (EC 1.14.13)
   no enzyme is linked to this step in the database

Genes (13): Cagra.0568s0168, Cagra.0094s0004, Cagra.0094s0005, Cagra.0094s0007, Cagra.1013s0014, Cagra.0925s0017, Cagra.0925s0019, Cagra.0925s0018, Cagra.1968s0111, Cagra.4456s0010, Cagra.6622s0005, Cagra.1952s0017, Cagra.5253s0003

This is the pathway cutin biosynthesis

Identifier: PWY-321
Synonyms: cutin monomer biosynthesis
Pathway class: Epidermal Structures; Fatty Acid and Lipid Biosynthesis
Evidence in the reference record: experimental
References: PMID 18440267, 11493698, 17868380, 16404574

Summary (from the reference record of this pathway):
Above-ground epidermal surfaces of vascular plants are covered by a lipophilic layer known as the cuticle. The cuticle functions as a barrier to control the movement of gas, water and solute, as well as plant pathogens. Plant cuticles are composed of cutin and cuticular wax. Cutin is a polymer comprised of cutin monomers that are attached to each other by an ester linkage. Cutin monomers include C16 and C18 fatty acids and their derivatives, and glycerol. Among the fatty acid derivatives, ω-hydroxy-, polyhydroxy-, and epoxy-fatty acids are typical cutin monomers. α,ω-dicarboxylic acids are signatures of suberin (see suberin monomers biosynthesis), and are generally found in trace level in cutin. However, they count for more than 50% of cutin monomers in Arabidopsis. Among the enzymes characterized for the pathway, the Arabidopsis CYP86A8 and CYP94C1 both catalyze ω:-hydroxylation of fatty acids. However they displayed distinct substrate specificities. While, CYP86A8 was capable hydroxylate palmitate and stearate, but not expoxy fatty acids[PMID 11493698], CYP94C1 more effectively metabolized the latter[PMID 17868380]. A CYP P450 activity detected in soybean also had preference towards fatty acid epoxides.
